Aminobenzoate degradation - Cohnella herbarum
KEGG pathway cheb00627
Organism: Cohnella herbarum (Prokaryotes > Bacteria > Bacilli > Cohnella)
Genes are placed on KEGG's reference pathway by orthology. The organism may not use every step.
Class: Metabolism > Xenobiotics biodegradation and metabolism

## Reactions
* Phenol => 4-Hydroxybenzoate. 4-Hydroxybenzoate <=> Phenol + CO2 (R01238, EC 4.1.1.61). Catalysed by flavin prenyltransferase: HH215_03950; 4-hydroxybenzoate decarboxylase subunit C: HH215_13805.
* Benzonitrile => Benzoate. Benzonitrile + 2 H2O <=> Benzoate + Ammonia (R05591, EC 3.5.5.1). Catalysed by nitrilase: HH215_02120.
* Benzamide => Benzoate. Benzamide + H2O <=> Benzoate + Ammonia (R05590, EC 3.5.1.4). Catalysed by amidase: HH215_24855.
